Isoleucine, leucine, valine biosynthesis in Halothiobacillus neapolitanus c2

Genome GCF_000024765.1 (Gammaproteobacteria); 10 of 11 orthologous groups present.

- IlvA, Threonine deaminase (COG1171; EC 4.3.1.19): HNEAP_RS03520 (WP_012823583.1, 507 aa)
  L-threonine = 2-oxobutanoate + NH4(+)
- IlvB, Acetolactate synthase large subunit (COG0028; EC 2.2.1.6): HNEAP_RS09455 (WP_012824757.1, 566 aa)
  2 pyruvate + H(+) = (2S)-2-acetolactate + CO2
- IlvH, Acetolactate synthase small subunit (COG0440; EC 2.2.1.6): HNEAP_RS09450 (WP_012824756.1, 166 aa)
  2 pyruvate + H(+) = (2S)-2-acetolactate + CO2
- IlvC, Ketol-acid reductoisomerase (COG0059; EC 1.1.1.86): HNEAP_RS09445 (WP_012824755.1, 338 aa)
  (1) (2R)-2,3-dihydroxy-3-methylbutanoate + NADP(+) = (2S)-2-acetolactate + NADPH + H(+). (2) (2R,3R)-2,3-dihydroxy-3-methylpentanoate + NADP(+) = (S)-2-ethyl-2-hydroxy-3-oxobutanoate + NADPH + H(+)
- IlvD, Dihydroxyacid dehydratase (COG0129; EC 4.2.1.9): HNEAP_RS05795 (WP_012824023.1, 623 aa)
  (2R)-2,3-dihydroxy-3-methylbutanoate = 3-methyl-2-oxobutanoate + H2O
- LeuA, Isopropylmalate synthase (COG0119; EC 2.3.3.13): HNEAP_RS07895 (WP_049772582.1, 526 aa)
  3-methyl-2-oxobutanoate + acetyl-CoA + H2O = (2S)-2-isopropylmalate + CoA + H(+)
- LeuC, 3-isopropylmalate dehydratase large subunit (COG0065; EC 4.2.1.33): HNEAP_RS08565 (WP_012824575.1, 468 aa)
  (2R,3S)-3-isopropylmalate = (2S)-2-isopropylmalate
- LeuD, 3-isopropylmalate dehydratase small subunit (COG0066; EC 4.2.1.33): HNEAP_RS08560 (WP_012824574.1, 216 aa)
  (2R,3S)-3-isopropylmalate = (2S)-2-isopropylmalate
- IlvE, Branched-chain amino acid aminotransferase (COG0115; EC 2.6.1.42): HNEAP_RS06355 (WP_012824136.1, 285 aa), HNEAP_RS09550 (WP_012824775.1, 305 aa), HNEAP_RS10620 (WP_012824984.1, 311 aa)
  L-leucine + 2-oxoglutarate = 4-methyl-2-oxopentanoate + L-glutamate
- AspB, Alanine aminotransferase (COG0436; EC 2.6.1.2): HNEAP_RS01220 (WP_012823151.1, 401 aa), HNEAP_RS01755 (WP_012823252.1, 391 aa), HNEAP_RS06985 (WP_012824262.1, 408 aa)
  L-alanine + 2-oxoglutarate = pyruvate + L-glutamate
Not found in this genome: TyrB (COG1448)
